Organism: Pannonibacter tanglangensis. Proteins placed by automatic annotation (unreviewed entries).

Member: enoyl-[acyl-carrier-protein] reductase (NADH) (EC 1.3.1.9). Genes: fabI (GWI72_10200, A0A7X5F2M8), fabI (GWI72_11430, A0A7X5F326), fabI (GWI72_17975, A0A7X5F5K9)
  a 2,3-saturated acyl-[ACP] + NAD(+) = a (2E)-enoyl-[ACP] + NADH + H(+) [RHEA:10240]
Member: beta-ketoacyl-[acyl-carrier-protein] synthase III (EC 2.3.1.180). Genes: fabH (GWI72_07820, A0A7X5F1R8)
  malonyl-[ACP] + acetyl-CoA + H(+) = 3-oxobutanoyl-[ACP] + CO2 + CoA [RHEA:12080]
Member: 3-hydroxyacyl-[acyl-carrier-protein] dehydratase (EC 4.2.1.59); trans-2-decenoyl-[acyl-carrier-protein] isomerase (EC 5.3.3.14). Genes: fabA (GWI72_17965, A0A7X5F801)
  a (3R)-hydroxyacyl-[ACP] = a (2E)-enoyl-[ACP] + H2O [RHEA:13097]
  (3R)-hydroxydecanoyl-[ACP] = (2E)-decenoyl-[ACP] + H2O [RHEA:41860]
  (2E)-decenoyl-[ACP] = (3Z)-decenoyl-[ACP] [RHEA:23568]
Member: 3-oxoacyl-[acyl-carrier-protein] reductase (EC 1.1.1.100). Genes: fabG (GWI72_05520, A0A7X5F2Q3)
  a (3R)-hydroxyacyl-[ACP] + NADP(+) = a 3-oxoacyl-[ACP] + NADPH + H(+) [RHEA:17397]
Member: beta-ketoacyl-[acyl-carrier-protein] synthase I (EC 2.3.1.41); beta-ketoacyl-[acyl-carrier-protein] synthase II (EC 2.3.1.179). Genes: fabF (GWI72_05530, A0A7X5J8C0)
  a fatty acyl-[ACP] + malonyl-[ACP] + H(+) = a 3-oxoacyl-[ACP] + holo-[ACP] + CO2 [RHEA:22836]
  (9Z)-hexadecenoyl-[ACP] + malonyl-[ACP] + H(+) = 3-oxo-(11Z)-octadecenoyl-[ACP] + holo-[ACP] + CO2 [RHEA:55040]
Other members. Genes: acpP (GWI72_05525, A0A7X5F0W2), GWI72_07085 (A0A7X5J7U2)

Pathway: fatty acid biosynthesis (lipid metabolism) in Pannonibacter tanglangensis.
